One subsystem of EMBL GEMs Novosphingobium acidiphilum DSM 19966, a genome-scale metabolic model of Novosphingobium acidiphilum DSM 19966: 3 reactions and 2 genes.
The model file names no subsystems; reactions are grouped by the subsystem or pathway that their identifiers have in BiGG, VMH, KEGG or MetaCyc, so a group may be only a fragment of its pathway.

reaction | equation | compartment | EC | gene rule | PMID
Glycerate kinase | ATP + (R)-Glycerate → 3-Phospho-D-glycerate + ADP + H+ | cytosol | 2.7.1.31 | WP_028640894.1 | -
Glycolate dehydrogenase (NAD) | Glyoxylate + H+ + NADH → Glycolate + NAD+ | cytosol | 1.1.1.79 | WP_051280012.1 | -
Glycolate dehydrogenase (NADP) | Glyoxylate + H+ + NADPH → Glycolate + NADP+ | cytosol | 1.1.1.79 | WP_051280012.1 | -

Genes: WP_028640894.1, WP_051280012.1

Subsystem: Glyoxylate Metabolism